Cell cycle organisation > mitosis and meiosis > meiotic recombination
Gossypium hirsutum, MapMan bin assignment (PLAZA 5.0)

Identifier: 13.3.5
Parent bin: Cell cycle organisation > mitosis and meiosis
Child terms with annotated genes: Cell cycle organisation > mitosis and meiosis > meiotic recombination > meiotic initiation (14); Cell cycle organisation > mitosis and meiosis > meiotic recombination > meiotic double strand break initiation (18); Cell cycle organisation > mitosis and meiosis > meiotic recombination > meiotic double strand break processing (12); Cell cycle organisation > mitosis and meiosis > meiotic recombination > DNA strand exchange (28); Cell cycle organisation > mitosis and meiosis > meiotic recombination > meiotic crossover (56); Cell cycle organisation > mitosis and meiosis > meiotic recombination > meiotic exit (6)

Cell cycle organisation > mitosis and meiosis > meiotic recombination > meiotic initiation (14):
Gohir.D07G046800, Gohir.A03G126400, Gohir.A02G108901, Gohir.A11G058800, Gohir.D11G063000, Gohir.D07G136100, Gohir.D03G062000, Gohir.A11G105400, Gohir.A07G131800, Gohir.D10G026300, Gohir.D02G149500, Gohir.A07G042500, Gohir.A10G025600, Gohir.D11G110300

Cell cycle organisation > mitosis and meiosis > meiotic recombination > meiotic double strand break initiation (18):
Gohir.D08G152800, Gohir.D02G018500, Gohir.A08G225300, Gohir.D08G245700, Gohir.A08G131300, Gohir.D01G075900, Gohir.D03G142400, Gohir.A08G106400, Gohir.A02G016900, Gohir.A03G026100, Gohir.D06G086400, Gohir.A06G086900, Gohir.D08G117800, Gohir.D08G134500, Gohir.D13G211300, Gohir.A01G090600, Gohir.A13G206700, Gohir.A08G114200

Cell cycle organisation > mitosis and meiosis > meiotic recombination > meiotic double strand break processing (12):
- Gohir.D05G362100
- Gohir.D12G051500
- Gohir.A12G053000
- Gohir.A04G025700
- Gohir.A03G136500
- Gohir.D02G022400
- Gohir.A02G019100
- Gohir.D02G159700
- Gohir.D01G056400
- Gohir.A04G026000
- Gohir.D11G166400
- Gohir.A11G160200

Cell cycle organisation > mitosis and meiosis > meiotic recombination > DNA strand exchange (28):
- Gohir.A03G070300
- Gohir.D08G156500
- Gohir.D05G005100
- Gohir.D07G009900
- Gohir.A05G004300
- Gohir.A13G053700
- Gohir.A05G004600
- Gohir.D11G338500
- Gohir.A11G319200
- Gohir.D13G197000
- Gohir.D13G186100
- Gohir.D05G005500
- Gohir.A08G135700
- Gohir.A04G095400
- Gohir.A13G178000
- Gohir.A02G034500
- Gohir.D05G068000
- Gohir.A12G202700
- Gohir.A09G219600
- Gohir.A05G065400
- Gohir.D09G221800
- Gohir.A07G009600
- Gohir.D04G135300
- Gohir.A13G191600
- Gohir.D13G071200
- Gohir.D03G096700
- Gohir.D02G041300
- Gohir.D12G205400

Cell cycle organisation > mitosis and meiosis > meiotic recombination > meiotic crossover (56):
Gohir.A02G178100, Gohir.A03G057200, Gohir.A03G095900, Gohir.A04G013900, Gohir.A05G226500, Gohir.A05G328400, Gohir.A05G357600, Gohir.A07G046900, Gohir.A07G049320, Gohir.A07G049360, Gohir.A08G068100, Gohir.A08G129300, Gohir.A09G040880, Gohir.A09G041365, Gohir.A09G244400, Gohir.A10G082700, Gohir.A11G034000, Gohir.A11G144000, Gohir.A11G289500, Gohir.A12G186600, Gohir.A12G215866, Gohir.A12G215932, Gohir.A12G257850, Gohir.A13G013200, Gohir.A13G035800,
Gohir.A13G120700, Gohir.A13G223500, Gohir.D01G038350, Gohir.D02G113000, Gohir.D03G001700, Gohir.D03G109100, Gohir.D04G056500, Gohir.D05G229200, Gohir.D05G329400, Gohir.D05G372400, Gohir.D07G051200, Gohir.D07G053600, Gohir.D07G192100, Gohir.D08G076500, Gohir.D08G150600, Gohir.D09G036500, Gohir.D09G042000, Gohir.D09G053008, Gohir.D09G245301, Gohir.D10G105000, Gohir.D11G037400, Gohir.D11G061900, Gohir.D11G150400, Gohir.D11G302900, Gohir.D12G189600,
Gohir.D12G218532, Gohir.D12G259200, Gohir.D13G014300, Gohir.D13G034100, Gohir.D13G124700, Gohir.D13G228300

Cell cycle organisation > mitosis and meiosis > meiotic recombination > meiotic exit (6):
Gohir.A11G173800, Gohir.D11G180800, Gohir.D11G180900, Gohir.A11G173700, Gohir.D05G111400, Gohir.A05G111000
